Organism: Brassica rapa
Source: MapMan bin assignment (PLAZA 5.0)

Genes assigned to this bin (1):
- BraA03t12559Z

MapMan bin: RNA processing > RNA modification > pseudouridylation > tRNA pseudouridine synthase (TruD)
Identifier: 16.5.3.3
Parent bin: RNA processing > RNA modification > pseudouridylation
